Organism: Pelodictyon phaeoclathratiforme BU-1. Proteins placed by automatic annotation (unreviewed entries).

Member: 6-carboxytetrahydropterin synthase (EC 4.1.2.50). Genes: Ppha_1857 (B4SBX7), Ppha_0936 (B4SF76)
  7,8-dihydroneopterin 3'-triphosphate + H2O = 6-carboxy-5,6,7,8-tetrahydropterin + triphosphate + acetaldehyde + 2 H(+) [RHEA:27966]
Member: 7-carboxy-7-deazaguanine synthase (EC 4.3.99.3). Genes: queE (Ppha_2280, B4SE56)
  6-carboxy-5,6,7,8-tetrahydropterin + H(+) = 7-carboxy-7-carbaguanine + NH4(+) [RHEA:27974]
Member: 7-cyano-7-deazaguanine synthase (EC 6.3.4.20). Genes: queC (Ppha_0838, B4SEN5)
  7-carboxy-7-carbaguanine + NH4(+) + 2 ATP = 7-cyano-7-carbaguanine + 2 AMP + 2 diphosphate + 2 H(+) [RHEA:27982]

Pathway: 7-cyano-7-deazaguanine biosynthesis (purine metabolism) in Pelodictyon phaeoclathratiforme BU-1.
